One subsystem of Gut microbiome atlas model msp_0356, a genome-scale metabolic model of unclassified Clostridiales 5 (metagenomic species pangenome msp_0356): 4 reactions.
The model file names no subsystems; reactions are grouped by the subsystem or pathway that their identifiers have in BiGG, VMH, KEGG or MetaCyc, so a group may be only a fragment of its pathway.

- NADH + H+ + Retinal → NAD + Retinol in the cytosol. Retinol:NAD+ oxidoreductase (EC 1.1.1.105, 1.1.1.1), no gene assigned.
- NADPH + H+ + Retinal → NADP + Retinol in the cytosol. retinol: NADP+ oxidoreductase (EC 1.1.1.-, 1.1.1.300), no gene assigned.
- NADPH + H+ + 11-cis-Retinal → NADP + 11-cis-Retinol in the cytosol. 11-cis-retinol: NADP+ oxidoreductase (EC 1.1.1.-), no gene assigned.
- NADP + 9-cis-Retinol ⇌ NADPH + H+ + 9-cis-Retinal in the cytosol. rxn11894 (EC 1.1.1.-), no gene assigned.

Subsystem: Retinol metabolism